Lipoprotein biosynthesis (diacylglyceryl transfer) in Amycolatopsis rifamycinica

Class: Protein modification. Proteins placed by automatic annotation (unreviewed entries).

Member: phosphatidylglycerol--prolipoprotein diacylglyceryl transferase (EC 2.5.1.145). Genes: lgt (DV20_22210, A0A066U6G7)
  L-cysteinyl-[prolipoprotein] + a 1,2-diacyl-sn-glycero-3-phospho-(1'-sn-glycerol) = an S-1,2-diacyl-sn-glyceryl-L-cysteinyl-[prolipoprotein] + sn-glycerol 1-phosphate + H(+) [RHEA:56712]
